# Aminobenzoate degradation - Pseudonocardia dioxanivorans
KEGG pathway pdx00627
Organism: Pseudonocardia dioxanivorans (Prokaryotes > Bacteria > Actinomycetota > Pseudonocardia)
The steps and any description are KEGG's general ones. This genome's genes are matched to them by orthology.
Class: Metabolism > Xenobiotics biodegradation and metabolism

Reactions
- Anthranilate => Catechol. Anthranilate + Oxygen + NADH + H+ <=> Catechol + Ammonia + CO2 + NAD+ (R00823, EC 1.14.12.1). Catalysed by anthranilate 1,2-dioxygenase small subunit: Psed_0075.
- Anthranilate => Catechol. Anthranilate + Oxygen + NADPH + H+ <=> Catechol + Ammonia + CO2 + NADP+ (R00825, EC 1.14.12.1). Catalysed by anthranilate 1,2-dioxygenase small subunit: Psed_0075.
- Anthranilate => Anthraniloyl-CoA. ATP + Anthranilate + CoA <=> AMP + Diphosphate + Anthraniloyl-CoA (R00982, EC 6.2.1.32). Catalysed by 2-aminobenzoate-CoA ligase: Psed_4246.
- Anthraniloyl-CoA => 2-Amino-5-oxocyclohex-1-enecarbonyl-CoA. Anthraniloyl-CoA + Oxygen + 2 NADH + 2 H+ <=> 2-Amino-5-oxocyclohex-1-enecarbonyl-CoA + H2O + 2 NAD+ (R03998, EC 1.14.13.40). Catalysed by anthraniloyl-CoA monooxygenase: Psed_4248.
- Anthraniloyl-CoA => 2-Amino-5-oxocyclohex-1-enecarbonyl-CoA. Anthraniloyl-CoA + Oxygen + 2 NADPH + 2 H+ <=> 2-Amino-5-oxocyclohex-1-enecarbonyl-CoA + H2O + 2 NADP+ (R03999, EC 1.14.13.40). Catalysed by anthraniloyl-CoA monooxygenase: Psed_4248.
- Benzoyl phosphate => Benzoate. Benzoyl phosphate + H2O <=> Benzoate + Orthophosphate (R01421, EC 3.6.1.7). Catalysed by acylphosphatase: Psed_4758.
- 3,4-Dihydroxybenzoate => 4-Carboxy-2-hydroxymuconate semialdehyde. 3,4-Dihydroxybenzoate + Oxygen <=> 4-Carboxy-2-hydroxymuconate semialdehyde (R01632, EC 1.13.11.8). Catalysed by protocatechuate 4,5-dioxygenase, alpha chain: Psed_2465; protocatechuate 4,5-dioxygenase, beta chain: Psed_2466, Psed_6533.
- Vanillate => 3,4-Dihydroxybenzoate. Vanillate + Tetrahydrofolate <=> 3,4-Dihydroxybenzoate + 5-Methyltetrahydrofolate (R10136, EC 2.1.1.341). Catalysed by vanillate/3-O-methylgallate O-demethylase: Psed_2464.
- (S)-Mandelate <=> (R)-Mandelate (R03791, EC 5.1.2.2). Catalysed by mandelate racemase: Psed_4310.
- Parathion => Paraoxon. Parathion + [Reduced NADPH---hemoprotein reductase] + Oxygen <=> Paraoxon + [Oxidized NADPH---hemoprotein reductase] + Sulfur + H2O (R05259, EC 1.14.14.1). Catalysed by cytochrome P450 / NADPH-cytochrome P450 reductase: Psed_5892.
- Phenol => 4-Hydroxybenzoate. 4-Hydroxybenzoate <=> Phenol + CO2 (R01238, EC 4.1.1.61). Catalysed by flavin prenyltransferase: Psed_5043.
- Crotonoyl-CoA => (S)-3-Hydroxybutanoyl-CoA. (S)-3-Hydroxybutanoyl-CoA <=> Crotonoyl-CoA + H2O (R03026, EC 4.2.1.17). Catalysed by enoyl-CoA hydratase: Psed_5548, Psed_1735.
- Benzonitrile => Benzoate. Benzonitrile + 2 H2O <=> Benzoate + Ammonia (R05591, EC 3.5.5.1). Catalysed by nitrilase: Psed_2545, Psed_4247.
- Benzonitrile => Benzamide. Benzonitrile + H2O <=> Benzamide (R05596, EC 4.2.1.84). Catalysed by nitrile hydratase subunit alpha: Psed_1630, Psed_5953, Psed_3243, Psed_1451, Psed_1499, Psed_3917, Psed_6005; nitrile hydratase subunit beta: Psed_1500, Psed_5954, Psed_3242, Psed_6004, Psed_1631, Psed_1452, Psed_3916.
- Benzamide => Benzoate. Benzamide + H2O <=> Benzoate + Ammonia (R05590, EC 3.5.1.4). Catalysed by amidase: Psed_1453, Psed_2964, Psed_3241, Psed_4878, Psed_1537, Psed_3554, Psed_6051, Psed_5991, Psed_3248, Psed_4644, Psed_5858, Psed_5381.
- 3-O-Methylgallate => 2-Pyrone-4,6-dicarboxylate. 3-O-Methylgallate + Oxygen <=> 2-Pyrone-4,6-dicarboxylate + Methanol (R04280, EC 1.13.11.8). Catalysed by protocatechuate 4,5-dioxygenase, alpha chain: Psed_2465; protocatechuate 4,5-dioxygenase, beta chain: Psed_2466, Psed_6533.
- 3-O-Methylgallate => Gallate. 3-O-Methylgallate + Tetrahydrofolate <=> Gallate + 5-Methyltetrahydrofolate (R09271, EC 2.1.1.341). Catalysed by vanillate/3-O-methylgallate O-demethylase: Psed_2464.
- Gallate => (1E)-4-Oxobut-1-ene-1,2,4-tricarboxylate. Gallate + Oxygen <=> (1E)-4-Oxobut-1-ene-1,2,4-tricarboxylate (R09565, EC 1.13.11.8). Catalysed by protocatechuate 4,5-dioxygenase, alpha chain: Psed_2465; protocatechuate 4,5-dioxygenase, beta chain: Psed_2466, Psed_6533.
- 3-O-Methylgallate => 4-Carboxy-2-hydroxy-6-methoxy-6-oxohexa-2,4-dienoate. 3-O-Methylgallate + Oxygen <=> 4-Carboxy-2-hydroxy-6-methoxy-6-oxohexa-2,4-dienoate (R09272, EC 1.13.11.8). Catalysed by protocatechuate 4,5-dioxygenase, alpha chain: Psed_2465; protocatechuate 4,5-dioxygenase, beta chain: Psed_2466, Psed_6533.
- 5,5'-Dehydrodivanillate => 2,2',3-Trihydroxy-3'-methoxy-5,5'-dicarboxybiphenyl. 5,5'-Dehydrodivanillate + Oxygen + NADPH + H+ <=> 2,2',3-Trihydroxy-3'-methoxy-5,5'-dicarboxybiphenyl + NADP+ + H2O + Formaldehyde (R09275). Catalysed by 5,5'-dehydrodivanillate O-demethylase oxygenase subunit: Psed_2519.
